Lipid A biosynthesis in Desulfocurvibacter africanus sub africanus Walvis Bay

Genome GCF_000212675.2 (Thermodesulfobacteriota); 9 of 9 orthologous groups present.

- LpxA, Acyl-[acyl carrier protein]--UDP-N-acetylglucosamine O-acyltransferase (COG1043; EC 2.3.1.129): DESAF_RS13820 (WP_014260754.1, 271 aa)
- LpxC, UDP-3-O-acyl-N-acetylglucosamine deacetylase (COG0774; EC 3.5.1.108): DESAF_RS01160 (WP_014258450.1, 307 aa)
- LpxD, UDP-3-O-[3-hydroxymyristoyl] glucosamine N-acyltransferase (COG1044; EC 2.3.1.191): DESAF_RS04430 (WP_014259054.1, 561 aa), DESAF_RS13810 (WP_014260753.1, 348 aa)
- LpxB, Lipid A disaccharide synthetase (COG0763; EC 2.4.1.182): DESAF_RS07495 (WP_014259623.1, 380 aa)
- LpxK, Tetraacyldisaccharide-1-P 4'-kinase (Lipid A 4'-kinase) (COG1663; EC 2.7.1.130): DESAF_RS10395 (WP_014260146.1, 364 aa)
- KdsA, 3-deoxy-D-manno-octulosonic acid (KDO) 8-phosphate synthase (COG2877; EC 2.5.1.55): DESAF_RS01320 (WP_014258478.1, 279 aa)
- KdsB, CMP-2-keto-3-deoxyoctulosonic acid synthetase (COG1212; EC 2.7.7.38): DESAF_RS00685 (WP_014258366.1, 253 aa)
- KdtA, 3-deoxy-D-manno-octulosonic-acid transferase (COG1519; EC 2.4.99.12;EC 2.4.99.13): DESAF_RS00680 (WP_237707649.1, 421 aa)
- LpxP, Palmitoleoyl-ACP: Kdo2-lipid-IV acyltransferase (COG1560; EC 2.3.1.242): DESAF_RS15115 (WP_014260972.1, 304 aa)
